EMBL GEMs Clostridium cylindrosporum DSM 605: genome-scale metabolic model of Clostridium cylindrosporum DSM 605
Built automatically with CarveMe from the RefSeq genome (Machado et al. 2018, PMID 30192979).

The model has 1179 reactions, 914 metabolites and 572 genes. Metabolites by compartment: cytosol 649, periplasm 138, extracellular space 127.
The model file names no subsystems; reactions are grouped by the subsystem or pathway that their identifiers have in BiGG, VMH, KEGG or MetaCyc, so a group may be only a fragment of its pathway.

Subsystems (reactions, genes):
- Exchange and demand reactions: 129, 0
- Cofactor and Prosthetic Group Biosynthesis: 103, 78
- Cell Envelope Biosynthesis: 101, 35
- Nucleotide Salvage Pathway: 92, 56
- Glycerophospholipid metabolism: 83, 13
- Transport, Inner Membrane: 73, 33
- Transport: 69, 76
- Transport, Outer Membrane Porin: 57, 1
- Alternate Carbon Metabolism: 37, 31
- Arginine and proline metabolism: 28, 22
- Inorganic Ion Transport and Metabolism: 28, 15
- Transport, extracellular: 27, 19
- Membrane Lipid Metabolism: 23, 8
- Tyrosine, Tryptophan, and Phenylalanine Metabolism: 20, 24
- Methionine Metabolism: 18, 12
- Valine, leucine, and isoleucine metabolism: 15, 13
- Purine and Pyrimidine Biosynthesis: 15, 14
- Reactions with no subsystem: 15, 14
- Murein Recycling: 14, 7
- Threonine and Lysine Metabolism: 14, 17
- Glycolysis / Gluconeogenesis: 13, 17
- Folate Metabolism: 13, 11
- Cysteine Metabolism: 12, 12
- Murein Biosynthesis: 11, 4
- Histidine metabolism: 10, 10
- Citric Acid Cycle: 9, 6
- Amino acids and related molecules: 9, 6
- Transport, Outer Membrane: 8, 1
- Pentose phosphate pathway: 8, 9
- Pyruvate metabolism: 7, 7
- Glycine and Serine Metabolism: 7, 8
- 4 hydroxyphenylacetate catabolism: 6, 1
- Alanine and Aspartate Metabolism: 5, 9
- Nitrogen metabolism: 4, 2
- Aromatic Compound degradation: 3, 3
- Lysine biosynthesis: 3, 2
- Nucleotide Metabolism: 3, 3
- TCA cycle: 3, 3
- Pyrimidine metabolism: 3, 3
- Methylglyoxal Metabolism: 3, 4
- Energy Metabolism: 3, 11
- Anaplerotic Reactions: 3, 3
- NAD Metabolism: 3, 3
- Amino Acid Metabolism: 3, 4
- Tyrosine metabolism: 2, 1
- Thiamine metabolism: 2, 1
- Tryptophan metabolism: 2, 3
- Purine metabolism: 2, 1
- Alternate Carbon and Nitrogen source, Amines and Polyamines Metabolism: 2, 1
- Oxidative Phosphorylation: 2, 4
- Other Amino Acid Metabolism: 2, 2
- cyanophycin metabolism: 2, 2
- Riboflavin metabolism: 2, 2
- Fatty Acid Metabolism: 2, 0
- Galactose metabolism: 2, 0
- Glutamate metabolism: 2, 3
- Nitrite metabolism: 2, 3
- Central Metabolism: 2, 2
- Vitamins and Cofactor Biosynthesis: 2, 2
- Biomass and maintenance functions: 2, 3
- Nitrate Reduction Pathway: 2, 6
- Glycine, serine, alanine, and threonine metabolism: 2, 1
- Aminosugars metabolism: 1, 0
- Vitamins & Cofactor Biosynthesis: 1, 2
- Nucleotides: 1, 1
- IMP Biosynthesis: 1, 0
- Carbohydrates and related molecules: 1, 0
- Phenylalanine, tyrosine and tryptophan biosynthesis: 1, 2
- ATP-driven transport: 1, 3
- Alanine, aspartate and glutamate metabolism: 1, 1
- Coenzymes and prosthetic groups: 1, 1
- Other function: 1, 1
- Folate biosynthesis: 1, 1
- Wood Ljungadhl Pathway: 1, 2
- Phosphate and sulfur: 1, 0
- Membrane bioenergetics: 1, 1
- Glycine, serine and threonine metabolism: 1, 0
- One carbon pool by folate: 1, 1
- Glycerolipid metabolism: 1, 1
- Glyoxylate Metabolism: 1, 0
- Glyoxylate and dicarboxylate metabolism: 1, 1
- Calvin cycle/Pentose phosphate pathway: 1, 1
- Butanoate metabolism: 1, 2
- Nicotinate and nicotinamide metabolism: 1, 1
- Raffinose Metabolism: 1, 1
- Glycogen and sucrose metabolism: 1, 1
- Oxidoreduction of electron transfer metabolites: 1, 0
- FUM transport: 1, 1
- SUC transport: 1, 0
- Lipopolysaccharide biosynthesis: 1, 1
- Sulfur metabolism: 1, 0
- Aminosugar metabolism: 1, 1

Biomass reaction Biomass reaction: 0.000215957 10-Formyltetrahydrofolate + 0.497466 L-Alanine + 0.000215957 S-Adenosyl-L-methionine + 0.286451 L-Arginine + 0.233442 L-Asparagine + 0.233442 L-Aspartate + 52.4155 ATP + 0.00504062 Calcium + 0.00504062 Chloride + 0.000557809 Coenzyme A + 9.68419e-05 Co2+ + 0.129292 CTP + 0.000686609 Cu2+ + 0.0886878 L-Cysteine + 0.0253397 DATP + 0.0261638 DCTP + 0.0261638 DGTP + 0.0253397 DTTP + 0.000215957 Flavin adenine dinucleotide oxidized + 0.00650293 Fe2+ + 0.00756142 Fe3+ + 0.254849 L-Glutamine + 0.254849 L-Glutamate + 0.59329 Glycine + 0.208303 GTP + 47.0666 H2O + 0.0917461 L-Histidine + 0.281354 L-Isoleucine + 0.189029 Potassium + 0.436303 L-Leucine + 0.332324 L-Lysine + 0.148832 L-Methionine + 0.00840103 Magnesium + 0.000215957 5,10-Methylenetetrahydrofolate + 0.000669178 Mn2+ + 9.68419e-05 Menaquinol 8 + 0.00177318 Nicotinamide adenine dinucleotide + 0.000432883 Nicotinamide adenine dinucleotide phosphate + 0.179414 L-Phenylalanine + 0.214074 L-Proline + 0.000215957 Pyridoxal 5'-phosphate + 0.000215957 Riboflavin + 0.208977 L-Serine + 0.004201 Sulfate + 0.000215957 5,6,7,8-Tetrahydrofolate + 0.000215957 Thiamine diphosphate + 0.245675 L-Threonine + 0.0550478 L-Tryptophan + 0.133541 L-Tyrosine + 0.0968419 Undecaprenyl-diphospho-N-acetylmuramoyl-(N-acetylglucosamine)-L-ala-D-glu-meso-2,6-diaminopimeloyl-D-ala-D-ala + 0.139553 UTP + 0.409798 L-Valine + 0.000330231 Zinc => 52.2462 ADP + 52.2462 H+ + 52.242 Phosphate + 0.749462 Diphosphate